Organism: Arabidopsis thaliana
Source: MapMan bin assignment (PLAZA 5.0)

Genes assigned to this bin (1):
- RGD3 (ROOT GROWTH DEFECTIVE 3)

MapMan bin: Chromatin organisation > nucleosome remodeling > other chromatin remodeling activities > SSO1653-like group > chromatin remodeling factor (Mot1)
Identifier: 12.4.8.2.2
Parent bin: Chromatin organisation > nucleosome remodeling > other chromatin remodeling activities > SSO1653-like group
